Histidine metabolism in Wenyingzhuangia fucanilytica CZ1127
Subsystem of EMBL GEMs Wenyingzhuangia fucanilytica CZ1127, a genome-scale metabolic model of Wenyingzhuangia fucanilytica CZ1127. It holds 11 reactions and 9 genes.
The model file names no subsystems; reactions are grouped by the subsystem or pathway that their identifiers have in BiGG, VMH, KEGG or MetaCyc, so a group may be only a fragment of its pathway.

1. N-Formyl-L-glutamate amidohydrolase (NFORGLUAH), EC 3.5.1.68
   H2O + N-Formyl-L-glutamate → Formate + L-Glutamate + 2 H+  (cytosol)
   Genes: WP_068824267.1

2. Histidinol-phosphate transaminase (HSTPT), EC 2.6.1.9
   L-Glutamate + 3-(Imidazol-4-yl)-2-oxopropyl phosphate → 2-Oxoglutarate + L-Histidinol phosphate  (cytosol)
   Genes: WP_068824777.1

3. Histidinol-phosphatase (HISTP), EC 3.1.3.15
   H2O + L-Histidinol phosphate → L-Histidinol + Phosphate  (cytosol)
   Genes: WP_068824779.1

4. Histidinol dehydrogenase (HISTD), EC 1.1.1.23
   H2O + L-Histidinol + 2 NAD+ → 3 H+ + L-Histidine + 2 NADH  (cytosol)
   Genes: WP_068824775.1

5. Phosphoribosylpyrophosphate synthetase (PRPPS), EC 2.7.6.1
   ATP + Alpha-D-Ribose 5-phosphate ⇌ AMP + H+ + 5-Phospho-alpha-D-ribose 1-diphosphate  (cytosol)
   Genes: WP_068827931.1

6. ATP phosphoribosyltransferase (ATPPRT), EC 2.4.2.17
   ATP + 5-Phospho-alpha-D-ribose 1-diphosphate → Diphosphate + 1-(5-Phosphoribosyl)-ATP  (cytosol)
   Genes: WP_068824773.1

7. Phosphoribosyl-ATP pyrophosphatase (PRATPP), EC 3.6.1.31
   H2O + 1-(5-Phosphoribosyl)-ATP → H+ + Diphosphate + 1-(5-Phosphoribosyl)-AMP  (cytosol)
   Genes: WP_068824775.1 or WP_068824786.1

8. Phosphoribosyl-AMP cyclohydrolase (PRAMPC), EC 3.5.4.19
   H2O + 1-(5-Phosphoribosyl)-AMP → 1-(5-Phosphoribosyl)-5-[(5-phosphoribosylamino)methylideneamino]imidazole-4-carboxamide  (cytosol)
   Genes: WP_068824775.1 or WP_068824786.1

9. 1-(5-phosphoribosyl)-5-[(5-phosphoribosylamino)methylideneamino)imidazole-4-carboxamide isomerase (PRMICI), EC 5.3.1.16
   1-(5-Phosphoribosyl)-5-[(5-phosphoribosylamino)methylideneamino]imidazole-4-carboxamide ⇌ 5-[(5-phospho-1-deoxyribulos-1-ylamino)methylideneamino]-1-(5-phosphoribosyl)imidazole-4-carboxamide  (cytosol)
   Genes: WP_068828677.1

10. Imidazole-glycerol-3-phosphate synthase (IG3PS), EC 4.1.3.-
   L-Glutamine + 5-[(5-phospho-1-deoxyribulos-1-ylamino)methylideneamino]-1-(5-phosphoribosyl)imidazole-4-carboxamide → 5-Amino-1-(5-Phospho-D-ribosyl)imidazole-4-carboxamide + D-erythro-1-(Imidazol-4-yl)glycerol 3-phosphate + L-Glutamate + H+  (cytosol)
   Genes: WP_068824784.1

11. Imidazoleglycerol-phosphate dehydratase (IGPDH), EC 4.2.1.19
   D-erythro-1-(Imidazol-4-yl)glycerol 3-phosphate → H2O + 3-(Imidazol-4-yl)-2-oxopropyl phosphate  (cytosol)
   Genes: WP_068824779.1